A KEGG organism pathway
Organism: Microlunatus elymi (Prokaryotes > Bacteria > Actinomycetota > Microlunatus)
Projected from a reference pathway through KEGG orthologs, so not all of it need apply to this organism.
Only part of this genome's gene assignments is listed here.

[Reaction sequence 1 (genes listed for only part of it)]
Step 1: D-Glucose 1-phosphate => ADP-glucose. ATP + D-Glucose 1-phosphate <=> Diphosphate + ADP-glucose (R00948, EC 2.7.7.27). Catalysed by glucose-1-phosphate adenylyltransferase: glgC (FOE78_19675).
Step 2: ADP-glucose => Amylose. Reaction R02421.
Step 3: Amylose <=> Starch (R02110, EC 2.4.1.18). Catalysed by 1,4-alpha-glucan branching enzyme: glgB (FOE78_14740).
Step 4: Starch => Maltodextrin. Reaction R11261.
Step 5: Maltodextrin <=> 1-alpha-D-[(1->4)-alpha-D-Glucosyl](n-1)-alpha-D-glucopyranoside (R01824, EC 5.4.99.15). Catalysed by (1->4)-alpha-D-glucan 1-alpha-D-glucosylmutase: treY (FOE78_05945).
Step 6: 1-alpha-D-[(1->4)-alpha-D-Glucosyl](n-1)-alpha-D-glucopyranoside => alpha,alpha-Trehalose. 1-alpha-D-[(1->4)-alpha-D-Glucosyl](n-1)-alpha-D-glucopyranoside + H2O <=> alpha,alpha-Trehalose + Maltodextrin (R11256, EC 3.2.1.141). Catalysed by maltooligosyltrehalose trehalohydrolase: treZ (FOE78_05710).

[Further reactions]
* Starch => D-Glucose 1-phosphate. Starch + Orthophosphate <=> Amylose + D-Glucose 1-phosphate (R02111, EC 2.4.1.1). Catalysed by glycogen debranching enzyme: glgX (FOE78_14710).
* D-Glucose => D-Glucose 6-phosphate. ATP + D-Glucose <=> ADP + D-Glucose 6-phosphate (R00299, EC 2.7.1.2). Catalysed by glucokinase: FOE78_18485.
* alpha,alpha-Trehalose => D-Glucose. alpha,alpha-Trehalose + H2O <=> 2 D-Glucose (R00010, EC 3.2.1.28). Catalysed by alpha,alpha-trehalase: FOE78_14170.
* alpha,alpha-Trehalose => D-Glucose + beta-D-Glucose 1-phosphate. alpha,alpha-Trehalose + Orthophosphate <=> D-Glucose + beta-D-Glucose 1-phosphate (R02727, EC 2.4.1.64). Catalysed by alpha,alpha-trehalose phosphorylase: FOE78_21965.
* D-Glucose 6-phosphate <=> D-Fructose 6-phosphate (R00771, EC 5.3.1.9). Catalysed by glucose-6-phosphate isomerase: FOE78_00425.
* alpha,alpha'-Trehalose 6-phosphate => alpha,alpha-Trehalose. alpha,alpha'-Trehalose 6-phosphate + H2O <=> alpha,alpha-Trehalose + Orthophosphate (R02778, EC 3.1.3.12). Catalysed by trehalose 6-phosphate phosphatase: otsB (FOE78_10170).
* D-Glucose 1-phosphate + ADP-glucose => alpha-Maltose 1-phosphate. ADP-glucose + D-Glucose 1-phosphate <=> ADP + alpha-Maltose 1-phosphate (R11530, EC 2.4.1.342). Catalysed by alpha-maltose-1-phosphate synthase: glgA (FOE78_19680).
* Cellobiose => D-Glucose. Cellobiose + H2O <=> 2 D-Glucose (R00306, EC 3.2.1.21). Catalysed by beta-glucosidase: FOE78_00970, FOE78_20545.
* 6-Phospho-beta-D-glucosyl-(1,4)-D-glucose => D-Glucose 6-phosphate + D-Glucose. 6-Phospho-beta-D-glucosyl-(1,4)-D-glucose + H2O <=> D-Glucose + D-Glucose 6-phosphate (R00839, EC 3.2.1.86). Catalysed by 6-phospho-beta-glucosidase: FOE78_17345.
* Cellodextrin => Cellobiose + D-Glucose. Cellodextrin + (n-2) H2O <=> (n-2) D-Glucose + Cellobiose (R02887, EC 3.2.1.21). Catalysed by beta-glucosidase: FOE78_00970, FOE78_20545.
* Maltose => alpha-Maltose 1-phosphate. ATP + Maltose <=> ADP + alpha-Maltose 1-phosphate (R09945, EC 2.7.1.175). Catalysed by maltokinase: FOE78_14735.
* Sucrose => D-Glucose + D-Fructose. Sucrose + H2O <=> D-Fructose + D-Glucose (R00801, EC 3.2.1.26). Catalysed by beta-fructofuranosidase: FOE78_10465.
* Sucrose 6-phosphate => D-Fructose + D-Glucose 6-phosphate. Sucrose 6-phosphate + H2O <=> D-Fructose + D-Glucose 6-phosphate (R03921, EC 3.2.1.26). Catalysed by beta-fructofuranosidase: FOE78_10465.
* beta-D-Glucoside => D-Glucose. beta-D-Glucoside + H2O <=> D-Glucose + ROH (R03527, EC 3.2.1.21). Catalysed by beta-glucosidase: FOE78_00970, FOE78_20545.

Name of this pathway: Starch and sucrose metabolism - Microlunatus elymi
KEGG pathway mik00500
Class: Metabolism > Carbohydrate metabolism

[Modules complete in this genome]
* Glycogen biosynthesis, glucose-1P => glycogen/starch (M00854)
